Organism: Streptococcus oralis subsp. oralis. Proteins placed by automatic annotation (unreviewed entries).

Member: purine-nucleoside phosphorylase (EC 2.4.2.1). Genes: B7712_05780 (A0A1X1GQK9)
  a purine 2'-deoxy-D-ribonucleoside + phosphate = a purine nucleobase + 2-deoxy-alpha-D-ribose 1-phosphate [RHEA:36431]

Pathway: purine nucleoside salvage (purine metabolism) in Streptococcus oralis subsp. oralis.
